# LOC105037388 targets

Organism: Elaeis guineensis
Source: PlantRegMap
Method: promoter scan with the factor's binding motif, no further support

Genes with the motif in their promoter (1772):
LOC105057572, LOC105047581, LOC105035317, LOC105044518, LOC105045484, LOC105033692, LOC105045006, LOC105061049, LOC105032473, LOC105049438, LOC105046816, LOC105053014, LOC105052309, LOC105033910, LOC105059359, LOC105045414, LOC105034888, LOC105053499, LOC105046715, LOC105038578, LOC105057560, LOC105035805, LOC105036219, LOC105033836, LOC105051169,
LOC105040487, LOC105059384, LOC105056312, LOC105049497, LOC105058567, LOC105040947, LOC105045562, LOC105051448, LOC105044276, LOC105043366, LOC105058408, LOC105046796, LOC105039267, LOC105049792, LOC105056676, LOC105045064, LOC105060093, LOC105041425, LOC105056109, LOC105038408, LOC105046494, LOC105054172, LOC105046653, LOC105040632, LOC105032721,
LOC105034941, LOC105042933, LOC105045624, LOC105042489, LOC105043486, LOC105053650, LOC105050950, LOC105046709, LOC105056980, LOC105040155, LOC105047099, LOC105036921, LOC105039040, TRNAA-CGC, LOC105041537, LOC105032485, LOC105051763, LOC105032394, LOC105059577, LOC105048431, LOC105039579, LOC105036709, LOC105045582, LOC105044363, LOC105046463,
LOC105060280, LOC105042583, LOC105060373, LOC105044968, LOC105043991, LOC105039523, LOC105057553, LOC105038073, LOC105034238, LOC105045072, LOC105045380, LOC105047194, LOC105044830, LOC105037054, LOC105042283, LOC105042555, LOC105044006, LOC105036865, LOC105039610, LOC105045105, LOC105045393, LOC105052632, LOC105045599, LOC105032578, LOC105033896,
LOC105042749, LOC105041542, LOC105035985, LOC105055361, LOC105048143, LOC105048015, LOC105047725, LOC105059440, LOC105034113, LOC105043349, LOC105058458, LOC105043789, LOC105041439, LOC105050333, LOC105053266, LOC105054522, LOC105057980, LOC105050520, LOC105059891, LOC105058136, LOC105038824, LOC105045117, LOC105039392, LOC105049522, LOC105035401,
LOC105050022, LOC105035962, LOC105032108, LOC105051435, LOC105043191, LOC105041349, LOC105049380, LOC105043530, LOC105046320, LOC105039703, LOC105034721, LOC105041006, LOC105032402, LOC105035531, LOC105059386, LOC105037540, LOC105035105, LOC105036136, LOC105061535, LOC105048942, LOC105035325, LOC105038205, LOC105060163, LOC105042495, LOC105046281,
LOC105036283, LOC105035781, LOC105046686, LOC105048759, LOC105044406, LOC105054408, LOC105048749, LOC105036993, LOC105034410, LOC105047260, LOC105054896, LOC105051310, LOC105060968, LOC105049458, LOC105053441, LOC105058757, LOC105056532, LOC105049324, LOC105043199, LOC105047716, LOC105036565, LOC105054652, LOC105060475, LOC105035607, LOC105055672,
LOC105047693, LOC105056018, LOC105052445, LOC105054338, LOC105038584, LOC105033350, LOC105061512, LOC105052441, LOC105036060, LOC105052016, LOC105059345, LOC105036115, LOC105037370, LOC105039555, LOC105043102, LOC105049641, LOC105055268, LOC105057188, LOC105043826, LOC105048438, LOC105042005, LOC105045428, LOC105054754, LOC105036134, LOC105039499,
LOC105033132, LOC105047506, LOC105038306, LOC105045838, LOC105036315, LOC105043456, LOC105054622, LOC105039639, LOC105034076, LOC105057025, LOC105040188, LOC105061113, LOC105037580, LOC105056231, LOC105054951, LOC105037172, LOC105047247, LOC105032435, LOC105038586, LOC105033259, LOC105047494, LOC105049192, LOC105033488, LOC105053498, LOC105035429,
LOC105046289, LOC105039859, LOC105054353, LOC105061208, LOC105059465, LOC105044372, LOC105032345, LOC105047718, LOC105055289, LOC105045288, LOC105049302, LOC105060657, LOC105042350, LOC105060699, LOC105037192, LOC105032643, LOC105042381, LOC105033877, LOC105041576, LOC105041114, LOC105036897, LOC105040375, LOC105051395, LOC105047189, LOC105057476,
LOC105040393, LOC105043220, LOC105054701, LOC105054618, LOC105056223, LOC105060241, LOC105032319, LOC105054379, LOC105036412, LOC105052202, LOC105041937, LOC105038430, LOC105041141, LOC105051319, LOC105049866, LOC105053479, LOC105040040, LOC105049092, LOC105042983, LOC105057529, LOC105043634, LOC105050618, LOC105056842, LOC105040064, LOC105038286,
LOC105052890, LOC105033563, LOC105052267, LOC105059686, LOC105048517, LOC105061074, LOC105046909, LOC105052111, LOC105052544, LOC105056784, LOC105057332, LOC105049276, LOC105033361, LOC105036279, LOC105059003, LOC105047582, LOC105061381, LOC105047685, LOC105051431, LOC105038850, LOC105034289, LOC105054456, LOC105046631, LOC105058285, LOC105055278,
LOC105044485, LOC105060431, LOC105039588, LOC105035389, LOC105041357, LOC105033976, LOC105057912, LOC105043569, LOC105033468, LOC105046713, LOC105054409, LOC105058367, LOC105049873, LOC105057525, LOC105043394, LOC105061500, LOC105038828, LOC105050644, LOC105059934, LOC105046936, LOC105059611, LOC105038203, LOC105035978, LOC105032751, LOC105047135,
LOC105052637, LOC105043556, TRNAR-CCG, LOC105035868, LOC105045376, LOC105046027, LOC105060896, LOC105057822, LOC105052460, LOC105052387, LOC105054642, LOC105036855, LOC105043409, LOC105037133, LOC105034506, LOC105032294, LOC105055225, LOC105041017, LOC105036004, LOC105045614, LOC105040295, LOC105055836, LOC105053363, LOC105044942, LOC105033774,
LOC105040707, LOC105047462, LOC105036024, LOC105053488, LOC105059082, LOC105044297, LOC105056658, LOC105056678, LOC105044042, LOC105048397, LOC105057212, LOC105055262, LOC105057383, LOC105054572, LOC105038588, LOC105037638, LOC105048498, LOC105032877, LOC105037218, LOC105050373, LOC105054116, LOC105046056, LOC105054833, LOC105044617, LOC105059450,
LOC105041465, LOC105054658, LOC105034763, LOC105059329, LOC105043451, LOC105047660, LOC105041448, LOC105059032, LOC105033344, LOC105043642, LOC105048659, LOC105054199, LOC105038884, LOC105059707, LOC105042539, LOC105053843, LOC105039487, LOC105049476, LOC105055636, LOC105054672, LOC105061019, LOC105056994, LOC105050007, LOC105038891, LOC105042713,
LOC105044211, LOC105041875, LOC105055716, LOC105058235, LOC105041004, LOC105034198, LOC105047536, LOC105033232, LOC105059897, LOC105060357, LOC105058404, LOC105043845, LOC105040877, LOC105054774, LOC105055195, LOC105036159, LOC105035266, LOC105050327, LOC105061385, LOC105034807, LOC105055584, LOC105053256, LOC105058643, LOC105061271, LOC105043893,
LOC105049307, LOC105048555, LOC105060828, LOC105034160, LOC105037225, LOC105051989, LOC105049197, LOC105057531, LOC105058706, LOC105043986, LOC105048993, LOC105039481, LOC105048622, LOC105040914, LOC105040458, LOC105060269, LOC105047425, LOC105056577, LOC105035185, LOC105043127, LOC105037390, LOC105036055, LOC105039012, LOC105044635, LOC105042775,
LOC105057777, LOC105038021, LOC105049539, LOC105054201, LOC105040012, LOC105034071, LOC105053010, LOC105051203, LOC105035218, TRNAS-UGA, LOC105036056, LOC105049193, TRNAK-CUU, LOC105044169, LOC105039090, LOC105054494, LOC105048565, LOC105049409, LOC105051066, LOC105046184, LOC105057008, LOC105042058, LOC105040367, LOC105050843, LOC105053813,
LOC105051016, LOC105049078, LOC105045918, LOC105048293, LOC105053685, LOC105052437, LOC105057767, LOC105038791, LOC105047267, LOC105053345, LOC105037895, LOC105038307, LOC105057797, LOC105056876, LOC105053890, LOC105038908, LOC105049221, LOC105034921, LOC105045890, LOC105059516, TRNAY-GUA, LOC105041206, LOC105043993, LOC105057810, LOC105039962,
LOC105056990, LOC105050377, LOC105034815, LOC105046827, LOC105059785, LOC105048010, LOC105054361, LOC105055002, LOC105058884, LOC105052487, LOC105032526, LOC105056603, LOC105034628, LOC105041401, LOC105049602, LOC105054771, LOC105038037, LOC105048625, LOC105042281, LOC105049094, LOC105035414, LOC105052518, LOC105056716, LOC105040615, LOC105058548,
LOC105060559, LOC105056624, LOC105050611, LOC105045965, LOC105035109, LOC105061126, LOC105056195, LOC105061006, LOC105040667, LOC105055986, LOC105049321, LOC105034524, LOC105050608, LOC105059553, LOC105039163, LOC105038561, LOC105038630, LOC105048636, LOC105037482, LOC105032705, LOC105044263, LOC105051699, LOC105054060, LOC105048653, LOC105048852,
LOC105037361, LOC105038924, LOC105051355, LOC105054659, LOC105033104, LOC105032514, LOC105048395, LOC105060111, LOC105059676, LOC105043846, LOC105041791, LOC105059761, LOC105041982, LOC105032247, LOC105054571, LOC105034509, LOC105045626, LOC105047066, LOC105035411, LOC105052495, LOC105043295, LOC105032466, LOC105052024, LOC105038446, LOC105054961,
LOC105048603, LOC105050528, LOC105056311, LOC105046587, LOC105041484, LOC105040497, LOC105045612, LOC105057388, LOC105049936, LOC105037199, LOC105048672, LOC105053078, LOC105042771, LOC105043542, LOC105040292, LOC105038304, LOC105049479, LOC105059453, LOC105056560, LOC105044719, LOC105033997, LOC105036609, LOC105042685, LOC105044784, LOC105052416,
LOC105048329, LOC105059500, LOC105033090, LOC105036364, LOC105055851, LOC105054236, LOC105049375, LOC105050370, LOC105051615, LOC105060690, LOC105056325, LOC105034928, LOC105057859, LOC105050180, LOC105037148, LOC105059560, LOC105047782, LOC105045735, LOC105051282, LOC105057737, LOC105036645, LOC105048072, LOC105057462, LOC105049082, LOC105045638,
LOC105033000, LOC105034327, LOC105044198, LOC105053077, LOC105057086, LOC105055391, LOC105049122, LOC105034368, LOC105059639, LOC105045112, LOC105056411, LOC105041900, LOC105060781, LOC105048571, LOC105052794, LOC105034572, LOC105047689, LOC105060445, LOC105045908, LOC105035485, LOC105038672, LOC105049209, LOC105034055, LOC105045536, LOC105054233,
LOC105055200, LOC105047510, LOC105057004, LOC105045909, LOC105044561, LOC105057517, LOC105058880, LOC105035375, LOC105040989, LOC105059661, LOC105048241, LOC105038157, LOC105044656, LOC105036133, LOC105039244, LOC105042467, LOC105046316, LOC105056048, LOC105046375, LOC105055630, LOC105038589, LOC105032996, LOC105055943, LOC105048876, LOC105034583,
LOC105055420, LOC105054704, LOC105037722, LOC105034443, LOC105037444, LOC105043031, LOC105060750, LOC105043899, LOC105042785, LOC105060762, LOC105049526, LOC105061376, LOC105032707, LOC105054269, LOC105036540, LOC105053351, LOC105042194, LOC105043610, LOC105033834, LOC105034419, LOC105051709, LOC105061301, LOC105038002, LOC105050162, LOC105047112,
LOC105056204, LOC105042879, LOC105053301, LOC105043334, LOC105061360, LOC105048464, LOC105033537, LOC105054956, LOC105043253, LOC105034004, LOC105057857, LOC105033006, LOC105049349, LOC105040455, LOC105034292, LOC105059825, LOC105049937, LOC105034068, LOC105050634, LOC105049782, LOC105040165, LOC105032593, LOC105039685, LOC105051256, LOC105058371,
LOC105041547, LOC105034226, LOC105059258, LOC105050336, LOC105039510, LOC105034488, LOC105057733, LOC105053712, LOC105058393, LOC105060207, LOC105051576, LOC105040206, LOC105033572, LOC105055366, LOC105048998, LOC105040089, LOC105050928, LOC105047088, LOC105046042, LOC105044008, LOC105038549, LOC105042133, LOC105057852, LOC105050136, LOC105049672,
LOC105041670, LOC105042923, LOC105048585, LOC105042295, LOC105040453, LOC105045793, LOC105056214, LOC105033321, LOC105033040, LOC105055616, LOC105046959, LOC105052092, LOC105048030, LOC105039259, LOC105051393, LOC105035554, LOC105060411, LOC105043108, LOC105051091, LOC105047926, LOC105050735, LOC105038878, LOC105053443, LOC105056989, LOC105057734,
LOC105039203, LOC105058232, LOC105039384, LOC105042455, LOC105040077, LOC105060327, LOC105036447, LOC105059909, LOC105035977, LOC105058073, LOC105036259, LOC105042957, LOC105060816, LOC105034899, LOC105057698, LOC105044128, LOC105037855, LOC105058704, LOC105056868, LOC105044286, LOC105032756, LOC105046981, LOC105057380, LOC105045855, LOC105051349,
LOC105044119, LOC105034252, LOC105056798, LOC105043851, LOC105036124, LOC105057936, LOC105045961, LOC105059161, LOC105039839, LOC105053601, LOC105049125, LOC105046060, LOC105038614, LOC105038420, LOC105045604, LOC105059824, LOC105049566, LOC105060184, LOC105048114, LOC105054950, LOC105045557, LOC105034830, LOC105037283, LOC105037837, LOC105046537,
LOC105040663, LOC105039347, LOC105033431, LOC105036515, LOC105060740, LOC105051865, LOC105057334, LOC105043034, LOC105052918, LOC105050308, LOC105061440, LOC105053676, LOC105046988, LOC105058743, LOC105051946, LOC105044808, LOC105048463, LOC105055064, LOC105043217, LOC105034468, LOC105055422, LOC105044041, LOC105060458, LOC105035912, LOC105048420,
LOC105037029, LOC105034821, LOC105032914, LOC105059047, LOC105039986, LOC105051601, LOC105054268, LOC105050825, LOC105048491, LOC105058440, LOC105055874, LOC105054437, LOC105036509, LOC105049714, LOC105053763, LOC105059593, LOC105048551, LOC105058991, LOC105058243, LOC105058741, LOC105035388, LOC105038074, LOC105055685, LOC105035138, LOC105057508,
LOC105042767, LOC105032197, LOC105038282, LOC105048776, LOC105032683, LOC105058891, LOC105060523, LOC105041806, LOC105044685, LOC105060516, LOC105043742, LOC105051561, LOC105043956, LOC105034774, LOC105060826, LOC105044582, LOC105054669, LOC105047975, LOC105043095, LOC105036169, LOC105046261, LOC105054783, LOC105060747, LOC105037489, LOC105044000,
LOC105046341, LOC105047529, LOC105037293, LOC105057872, LOC105050826, LOC105045797, LOC105039781, LOC105033767, LOC105050827, LOC105038407, LOC105055306, LOC105054606, LOC105044603, LOC105042558, LOC105056504, LOC105045126, LOC105042099, LOC105053250, LOC105042538, LOC105046238, LOC105039924, LOC105058137, LOC105051956, LOC105051272, LOC105039386,
LOC105043307, LOC105034360, LOC105060070, LOC105042132, LOC105057871, LOC105035337, LOC105039281, LOC105039011, LOC105045995, LOC105039457, LOC105033290, LOC105058256, LOC105052473, LOC105034244, LOC105033493, LOC105050581, LOC105037578, LOC105042862, LOC105050019, LOC105055612, LOC105041267, LOC105054604, LOC105056802, LOC105034953, LOC105048309,
LOC105061454, LOC105036537, LOC105042947, LOC105055082, LOC105052803, LOC105059823, LOC105060916, LOC105057707, LOC105042393, LOC105054970, LOC105057457, LOC105051110, LOC105039131, LOC105044935, LOC105052647, LOC105031949, LOC105045041, LOC105060876, LOC105040126, LOC105037525, LOC105058498, LOC105046234, LOC105044366, LOC105039848, LOC105035249,
LOC105061103, LOC105057336, LOC105047285, LOC105041834, LOC105047535, LOC105041043, LOC105054498, LOC105041032, LOC105048184, LOC105059691, LOC105039766, LOC105046171, LOC105036465, LOC105040019, LOC105042247, LOC105055832, LOC105033958, LOC105055617, LOC105057824, LOC105054069, LOC105036750, LOC105049722, LOC105034268, LOC105050783, LOC105061437,
LOC105043368, LOC105033705, LOC105058783, LOC105055181, LOC105044642, LOC105051406, LOC105059806, LOC105055417, TRNAL-CAG, LOC105035299, LOC105057538, LOC105054874, LOC105060749, LOC105048875, LOC105061031, LOC105052584, LOC105053448, LOC105033378, LOC105032715, LOC105041820, LOC105058268, LOC105043391, LOC105055213, LOC105041250, LOC105044876,
LOC105054673, LOC105054311, LOC105037635, LOC105037182, LOC105054083, LOC105049766, LOC105039950, LOC105057974, LOC105044825, LOC105042680, LOC105032044, LOC105051241, LOC105044955, LOC105036381, LOC105038605, LOC105055343, LOC105051522, LOC105049925, TRNAM-CAU, LOC105035196, LOC105046263, LOC105055226, LOC105059145, LOC105053525, LOC105048908,
LOC105045104, LOC105037289, LOC105040270, LOC105051897, LOC105052171, LOC105060082, LOC105048043, LOC105049478, LOC105057844, LOC105039611, LOC105060827, TRNAD-GUC, LOC105043522, LOC105046269, LOC105058366, accD, LOC105032549, LOC105054551, LOC105060915, LOC105035459, LOC105040521, LOC105048808, LOC105056242, LOC105032735, LOC105037911,
LOC105047663, LOC105047084, LOC105040695, LOC105057530, LOC105044958, LOC105052799, LOC105034714, LOC105043891, LOC105036714, LOC105037297, LOC105054345, LOC105037897, LOC105049065, LOC105051715, LOC105057858, LOC105057109, LOC105032232, LOC105041165, LOC105051168, LOC105055521, LOC105060902, LOC105053475, LOC105042398, LOC105044604, LOC105053052,
LOC105057443, LOC105051908, LOC105051696, LOC105051215, LOC105049953, LOC105039059, LOC105034809, LOC105060984, LOC105042764, LOC105043412, LOC105036744, LOC105039046, LOC105057417, LOC105058059, LOC105053899, LOC105060448, LOC105045693, LOC105042346, LOC105054831, LOC105049023, LOC105044982, LOC105036817, LOC105054341, LOC105042953, LOC105050859,
LOC105034707, LOC105060203, LOC105059757, LOC105056163, LOC105054778, LOC105034614, LOC105035452, LOC105056913, LOC105039660, LOC105051103, LOC105057444, LOC105052768, LOC105047373, LOC105033721, LOC105053760, LOC105041695, LOC105036416, LOC105041864, LOC105050374, LOC105050641, LOC105055484, LOC105060271, LOC105037512, LOC105041744, LOC105060845,
LOC105045820, LOC105034333, LOC105050620, LOC105056978, LOC105032981, LOC105042712, LOC105050948, LOC105035511, LOC105035939, LOC105056290, LOC105054856, LOC105053607, LOC105056318, LOC105043181, LOC105037488, LOC105057466, LOC105033188, LOC105045002, LOC105048987, LOC105042611, LOC105044484, LOC105044948, LOC105045185, LOC105033982, LOC105048264,
LOC105050261, LOC105059631, LOC105035666, LOC105056353, LOC105040349, LOC105053507, LOC105041238, LOC105039632, LOC105036844, LOC105039821, LOC105052363, LOC105060044, LOC105045467, LOC105046605, LOC105038600, LOC105058120, LOC105039631, LOC105043089, LOC105032189, LOC105059640, LOC105057431, LOC105060252, LOC105052197, LOC105041642, LOC105046847,
LOC105048342, LOC105060546, LOC105053124, LOC105039953, LOC105048177, LOC105051183, LOC105038932, LOC105056075, LOC105043238, LOC105038725, LOC105036352, LOC105043000, LOC105033857, LOC105056756, LOC105044215, LOC105042571, LOC105052599, LOC105052108, LOC105033679, LOC105056860, LOC105045103, LOC105035055, LOC105046408, LOC105043612, LOC105045383,
LOC105033254, LOC105056114, LOC105043784, LOC105046439, LOC105053866, LOC105055857, LOC105056829, LOC105037682, LOC105032227, LOC105032114, LOC105036005, LOC105034590, LOC105061552, LOC105034602, LOC105041725, LOC105048934, LOC105051337, LOC105047456, LOC105038496, LOC105039979, LOC105046321, LOC105038956, LOC105053064, LOC105047450, LOC105055810,
LOC105060610, LOC105032862, LOC105047015, LOC105051352, LOC105033076, LOC105045657, LOC105039350, LOC105058771, LOC105052293, LOC105060586, LOC105049403, LOC105058370, LOC105061078, LOC105042793, LOC105032532, LOC105041315, LOC105050638, LOC105052407, LOC105050424, LOC105033240, LOC105043358, LOC105060590, LOC105059100, LOC105036256, LOC105043074,
LOC105036305, LOC105038882, LOC105035926, LOC105047276, LOC105046846, LOC105040159, LOC105032529, LOC105036035, LOC105046334, LOC105061099, LOC105036942, LOC105035381, LOC105036984, LOC105042567, LOC105058302, LOC105037757, LOC105037672, LOC105035570, LOC105055945, LOC105040049, LOC105052814, LOC105056616, LOC105050535, LOC105038922, LOC105043975,
LOC105059254, LOC105033552, LOC105059710, LOC105046739, LOC105043511, LOC105060281, LOC105057289, LOC105045837, LOC105056605, LOC105060422, LOC105057286, LOC105044287, LOC105044765, LOC105041407, LOC105052547, LOC105033241, LOC105054160, LOC105050058, LOC105039293, LOC105041223, LOC105053087, LOC105045978, LOC105058860, LOC105039166, LOC105059098,
LOC105060955, LOC105041309, LOC105061200, LOC105058269, LOC105046592, LOC105045083, LOC105052341, LOC105037481, LOC105049838, LOC105058455, LOC105059754, LOC105040934, LOC105052227, LOC105060014, LOC105042704, LOC105043966, LOC105057539, LOC105043657, LOC105040376, LOC105034975, LOC105045395, LOC105039171, LOC105053687, LOC105032493, LOC105051386,
LOC105061488, LOC105045179, LOC105043932, LOC105060083, LOC105039727, LOC105046682, LOC105053892, LOC105058356, LOC105040082, LOC105043219, LOC105045116, LOC105034695, LOC105049331, LOC105042144, LOC105060063, LOC105038585, LOC105032847, LOC105057876, LOC105054251, LOC105039019, LOC105041506, LOC105052809, LOC105045092, LOC105033256, LOC105040166,
LOC105040492, LOC105057183, LOC105035687, LOC105050516, LOC105059911, LOC105055093, LOC105055867, LOC105059406, LOC105045358, LOC105035031, LOC105057693, LOC105033635, LOC105047218, LOC105059701, LOC105037463, LOC105042888, LOC105033627, LOC105052185, LOC105038222, LOC105033607, LOC105053823, LOC105048690, LOC105033653, LOC105040484, LOC105034391,
LOC105057231, LOC105037980, LOC105060804, LOC105038357, LOC105042740, LOC105046322, LOC105059725, LOC105061001, LOC105056724, LOC105033589, LOC105043006, LOC105048222, LOC105035963, LOC105046193, LOC105050883, LOC105032456, LOC105059410, LOC105050046, LOC105052608, LOC105046414, LOC105033737, LOC105038403, LOC105054174, LOC105043319, LOC105059735,
LOC105033440, LOC105035163, LOC105061555, LOC105041059, LOC105054062, LOC105060081, LOC105039943, LOC105047953, LOC105042043, LOC105056652, LOC105042016, LOC105050492, LOC105051934, LOC105053370, LOC105055917, LOC105042387, LOC105038926, LOC105059603, LOC105039739, LOC105041740, LOC105049528, LOC105050987, LOC105039182, LOC105047108, LOC105039831,
LOC105032848, LOC105057264, LOC105038845, LOC105053033, LOC105056545, LOC105047614, LOC105050991, LOC105036411, LOC105051144, LOC105054287, LOC105056903, LOC105058720, LOC105054764, LOC105044177, LOC105040191, LOC105059449, LOC105053307, LOC105059102, LOC105045897, LOC105052485, LOC105044134, LOC105058755, LOC105038553, LOC105034824, LOC105032208,
LOC105034124, LOC105054845, LOC105052375, LOC105058082, LOC105048637, LOC105039144, LOC105044213, LOC105046390, LOC105039125, LOC105053309, LOC105044940, LOC105049894, LOC105038593, LOC105054015, LOC105041539, LOC105032253, LOC105055109, LOC105045586, LOC105040084, LOC105035236, LOC105042632, LOC105033244, LOC105035849, LOC105055143, LOC105041687,
LOC105034255, LOC105035641, LOC105033979, LOC105042199, LOC105044826, LOC105058334, LOC105048283, LOC105055520, LOC105034484, LOC105052745, LOC105038454, LOC105051653, LOC105038210, LOC105037674, LOC105042027, LOC105032819, LOC105033766, LOC105059057, LOC105035132, LOC105060117, LOC105036850, LOC105043327, LOC105035199, LOC105055919, LOC105047290,
LOC105032814, LOC105041005, LOC105042161, LOC105038000, LOC105035448, LOC105044597, LOC105048149, LOC105037576, LOC105061240, LOC105046333, LOC105057747, LOC105036925, LOC105052336, LOC105042573, LOC105035443, LOC105048211, LOC105060664, LOC105046416, LOC105032414, LOC105038036, LOC105033458, LOC105054730, LOC105035562, LOC105046009, LOC105041574,
LOC105042160, TRNAR-UCG, LOC105046011, LOC105060154, LOC105055673, LOC105046383, LOC105045840, LOC105047509, LOC105048860, LOC105047856, LOC105034167, LOC105060017, LOC105031942, LOC105057365, LOC105033725, LOC105052390, LOC105044102, LOC105049598, LOC105052520, LOC105051829, LOC105046495, LOC105049814, LOC105052472, LOC105049183, LOC105054682,
LOC105046034, LOC105052898, LOC105060004, LOC105058620, LOC105044241, LOC105045499, LOC105049420, LOC105053086, LOC105032263, LOC105040784, LOC105049306, LOC105042436, LOC105047011, LOC105036492, LOC105061422, LOC105045049, LOC105036952, LOC105050003, LOC105045496, LOC105042319, LOC105060601, LOC105059227, LOC105049949, LOC105040592, LOC105038832,
LOC105056407, LOC105059847, LOC105053029, LOC105040021, LOC105055771, LOC105056914, LOC105054576, LOC105037486, LOC105042120, LOC105040576, LOC105051056, LOC105060553, LOC105041244, LOC105052987, LOC105054536, LOC105043757, LOC105059758, LOC105060122, LOC105045038, LOC105038806, LOC105052265, LOC105042301, LOC105056380, LOC105048703, LOC105060095,
LOC105053937, LOC105033082, LOC105057049, LOC105057603, LOC105044156, LOC105054507, LOC105056897, LOC105057379, LOC105033629, LOC105054458, LOC105038226, LOC105033358, LOC105056899, LOC105049832, LOC105044905, LOC105047619, LOC105041015, LOC105039245, LOC105034563, LOC105038654, LOC105033187, LOC105042656, LOC105061215, LOC105034558, LOC105045672,
LOC105051745, LOC105055542, LOC105054479, LOC105039115, LOC105045066, LOC105053218, LOC105058169, LOC105057748, LOC105035565, LOC105033120, LOC105053357, LOC105050547, LOC105056178, LOC105036633, LOC105033295, LOC105036462, LOC105047511, LOC105041644, LOC105040862, LOC105052466, LOC105051049, LOC105046308, LOC105037448, LOC105053097, LOC105047191,
LOC105046955, LOC105050647, LOC105048969, LOC105044067, LOC105057555, LOC105035579, LOC105059322, LOC105045661, LOC105049901, LOC105033475, LOC105042439, LOC105039219, LOC105051389, LOC105054118, LOC105044021, LOC105055482, LOC105035434, LOC105058056, LOC105057495, LOC105042693, LOC105033670, LOC105038102, LOC105057934, LOC105058414, LOC105047995,
LOC105044793, LOC105041534, LOC105032567, LOC105053510, LOC105048881, LOC105054922, LOC105055051, LOC105054370, LOC105053262, LOC105043387, LOC105061259, LOC105046197, LOC105057606, LOC105048800, LOC105039819, LOC105053125, LOC105059318, LOC105033239, LOC105039388, LOC105042290, LOC105059463, LOC105060417, LOC105042941, LOC105036059, LOC105056142,
LOC105046917, LOC105039424, LOC105033363, LOC105033817, LOC105043125, LOC105053272, LOC105058791, LOC105054049, LOC105048888, LOC105035475, LOC105052938, LOC105049170, LOC105034863, LOC105050980, LOC105054501, LOC105034487, LOC105042308, LOC105042702, LOC105047997, LOC105039820, LOC105032747, LOC105059484, LOC105035812, LOC105035131, LOC105032574,
LOC105046971, LOC105035315, LOC105038652, LOC105043355, LOC105047035, LOC105043877, LOC105048159, LOC105058247, LOC105032481, LOC105039111, LOC105035433, LOC105056249, LOC105040585, LOC105055890, LOC105058090, LOC105033268, LOC105058183, LOC105047803, LOC105050591, LOC105036893, LOC105048851, LOC105037819

Product: myb-related protein Zm1
